5-phospho-alpha-D-ribose 1-diphosphate biosynthesis in Lentilactobacillus otakiensis DSM 19908 = JCM 15040

Class: Metabolic intermediate biosynthesis. Proteins placed by automatic annotation (unreviewed entries).

Sub-pathway: 5-phospho-alpha-D-ribose 1-diphosphate from D-ribose 5-phosphate (route I)
Step 1 of 1: ribose-phosphate diphosphokinase (EC 2.7.6.1). Genes: prs (LOT_1977, S4NER1), prs (LOT_2062, S4NEW8)
  D-ribose 5-phosphate + ATP = 5-phospho-alpha-D-ribose 1-diphosphate + AMP + H(+) [RHEA:15609]
